NAD(+) biosynthesis in Microbacterium saperdae

Class: Cofactor biosynthesis. Proteins placed by automatic annotation (unreviewed entries).

Sub-pathway: iminoaspartate from L-aspartate (oxidase route)
Step 1 of 1: L-aspartate oxidase (EC 1.4.3.16). Genes: FB560_2418 (A0A543BPJ8)
  L-aspartate + O2 = iminosuccinate + H2O2 [RHEA:25876]

Sub-pathway: nicotinate D-ribonucleotide from nicotinate
Step 1 of 1: nicotinate phosphoribosyltransferase (EC 6.3.4.21). Genes: FB560_0979 (A0A543BKN1)
  5-phospho-alpha-D-ribose 1-diphosphate + nicotinate + ATP + H2O = nicotinate beta-D-ribonucleotide + ADP + phosphate + diphosphate [RHEA:36163]

Sub-pathway: quinolinate from L-kynurenine
Step 2 of 3: kynureninase (EC 3.7.1.3). Genes: FB560_0395 (A0A543BIY6)
  L-kynurenine + H2O = anthranilate + L-alanine + H(+) [RHEA:16813]
  3-hydroxy-L-kynurenine + H2O = 3-hydroxyanthranilate + L-alanine + H(+) [RHEA:25143]

Sub-pathway: quinolinate from iminoaspartate
Step 1 of 1: quinolinate synthase (EC 2.5.1.72). Genes: nadA (FB560_2417, A0A543BPM9)
  iminosuccinate + dihydroxyacetone phosphate = quinolinate + phosphate + 2 H2O + H(+) [RHEA:25888]

Sub-pathway: nicotinate D-ribonucleotide from quinolinate
Step 1 of 1: nicotinate-nucleotide diphosphorylase (carboxylating) (EC 2.4.2.19). Genes: FB560_2419 (A0A543BPJ2)
  nicotinate beta-D-ribonucleotide + CO2 + diphosphate = quinolinate + 5-phospho-alpha-D-ribose 1-diphosphate + 2 H(+) [RHEA:12733]

Sub-pathway: deamido-NAD(+) from nicotinate D-ribonucleotide
Step 1 of 1: nicotinate-nucleotide adenylyltransferase (EC 2.7.7.18). Genes: nadD (FB560_1440, A0A543BLU8)
  nicotinate beta-D-ribonucleotide + ATP + H(+) = deamido-NAD(+) + diphosphate [RHEA:22860]

Sub-pathway: NAD(+) from deamido-NAD(+) (ammonia route)
Step 1 of 1: NAD(+) synthase (EC 6.3.1.5). Genes: nadE (FB560_4079, A0A543BCX2)
  deamido-NAD(+) + NH4(+) + ATP = AMP + diphosphate + NAD(+) + H(+) [RHEA:21188]
